Organism: Rothia mucilaginosa DY-18. Proteins placed by automatic annotation (unreviewed entries).

Member: phosphoenolpyruvate carboxykinase (GTP) (EC 4.1.1.32). Genes: pckG (RMDY18_17460, D2NPL0)
  oxaloacetate + GTP = phosphoenolpyruvate + GDP + CO2 [RHEA:10388]
Member: fructose-bisphosphatase (EC 3.1.3.11). Genes: RMDY18_16120 (D2NP76)
  beta-D-fructose 1,6-bisphosphate + H2O = beta-D-fructose 6-phosphate + phosphate [RHEA:11064]
Member: glucose-6-phosphate isomerase (EC 5.3.1.9). Genes: pgi (RMDY18_05930, D2NRZ9)
  alpha-D-glucose 6-phosphate = beta-D-fructose 6-phosphate [RHEA:11816]
Member: triose-phosphate isomerase (EC 5.3.1.1). Genes: tpiA (RMDY18_11070, D2NTG3)
  D-glyceraldehyde 3-phosphate = dihydroxyacetone phosphate [RHEA:18585]

Pathway: gluconeogenesis (carbohydrate biosynthesis) in Rothia mucilaginosa DY-18.
